Purine nucleoside salvage in Rattus norvegicus

Class: Purine metabolism. Proteins placed by automatic annotation (unreviewed entries).

Member: purine-nucleoside phosphorylase (EC 2.4.2.1). Genes: Pnp (A0A8I5Y9C1)
  guanosine + phosphate = alpha-D-ribose 1-phosphate + guanine [RHEA:13233]
  inosine + phosphate = alpha-D-ribose 1-phosphate + hypoxanthine [RHEA:27646]
  2'-deoxyguanosine + phosphate = 2-deoxy-alpha-D-ribose 1-phosphate + guanine [RHEA:27738]
  2'-deoxyinosine + phosphate = 2-deoxy-alpha-D-ribose 1-phosphate + hypoxanthine [RHEA:27750]
